Reactions with no subsystem in Clostridium cellulolyticum H10 H10 ATCC 35319
Subsystem of EMBL GEMs Clostridium cellulolyticum H10 H10 ATCC 35319, a genome-scale metabolic model of Clostridium cellulolyticum H10 H10 ATCC 35319. It holds 10 reactions and 8 genes.

1. Alcohol dehydrogenase (butanol) NADP depnedent (ALCD4y), EC 1.1.1, 1.1.1.-, 1.1.1.1
   NADP+ + Butanol → Butanal + H+ + NADPH  (cytosol)
   Genes: WP_015924598.1

2. Arsenate reductase (thioredoxin) (ASR2), EC 1.20.4.4
   Arsenate + Reduced thioredoxin → Arsenite + H2O + Oxidized thioredoxin  (cytosol)
   Genes: WP_015924583.1

3. IMP cyclohydrolase (ICH), EC 3.5.4.10
   5-Formamido-1-(5-phospho-D-ribosyl)imidazole-4-carboxamide → H2O + IMP  (cytosol)
   Genes: WP_015925618.1

4. Acetohydroxy acid isomeroreductase (KARA1i), EC 1.1.1.86
   (S)-2-Acetolactate + H+ + NADPH → (R)-2,3-Dihydroxy-3-methylbutanoate + NADP+  (cytosol)
   Genes: WP_015926775.1

5. SCYSSL (SCYSSL_1)
   2 Reduced glutathione + S-Sulfo-L-cysteine ⇌ L-Cysteine + Oxidized glutathione + H+ + Sulfite  (cytosol)

6. Cysteine lyase (nadph) (CYSLY3)
   L-Cysteine + H+ + NADPH → L-Alanine + Hydrogen sulfide + NADP+  (cytosol)
   Genes: WP_015925329.1

7. Biomass reaction (Growth)
   0.000215957 10-Formyltetrahydrofolate + 0.497466 L-Alanine + 0.000215957 S-Adenosyl-L-methionine + 0.286451 L-Arginine + 0.233442 L-Asparagine + 0.233442 L-Aspartate + 52.4155 ATP + 0.00504062 Calcium + 0.00504062 Chloride + 0.000557809 CoA + 9.68419e-05 Co2+ + 0.129292 CTP + 0.000686609 Cu2+ + 0.0886878 L-Cysteine + 0.0253397 DATP + 0.0261638 DCTP + 0.0261638 DGTP + 0.0253397 DTTP + 0.000215957 FAD + 0.00650293 Fe2+ + 0.00756142 Fe3+ + 0.254849 L-Glutamine + 0.254849 L-Glutamate + 0.59329 Glycine + 0.208303 GTP + 47.0666 H2O + 0.0917461 L-Histidine + 0.281354 L-Isoleucine + 0.189029 Potassium + 0.436303 L-Leucine + 0.332324 L-Lysine + 0.148832 L-Methionine + 0.00840103 Magnesium + 0.000215957 5,10-Methylenetetrahydrofolate + 0.000669178 Mn2+ + 9.68419e-05 Menaquinol 8 + 0.00177318 NAD+ + 0.000432883 NADP+ + 0.179414 L-Phenylalanine + 0.214074 L-Proline + 0.000215957 Pyridoxal 5'-phosphate + 0.000215957 Riboflavin + 0.208977 L-Serine + 0.004201 Sulfate + 0.000215957 5,6,7,8-Tetrahydrofolate + 0.000215957 Thiamine diphosphate + 0.245675 L-Threonine + 0.0550478 L-Tryptophan + 0.133541 L-Tyrosine + 0.0968419 Undecaprenyl-diphospho-N-acetylmuramoyl-(N-acetylglucosamine)-L-ala-D-glu-meso-2,6-diaminopimeloyl-D-ala-D-ala + 0.139553 UTP + 0.409798 L-Valine + 0.000330231 Zinc → 52.2462 ADP + 52.2462 H+ + 52.242 Phosphate + 0.749462 Diphosphate  (cytosol)

8. Oxygen Independent coproporphyrinogen-III oxidase (CPPPGOAN2_1)
   2 S-Adenosyl-L-methionine + Coproporphyrinogen III + 2 NADPH + 2 Ferredoxin (oxidized form 4:2) → 2 CO2 + 2 5'-Deoxyadenosine + 2 H+ + 2 L-Methionine + 2 NADP+ + Protoporphyrinogen IX + 2 Ferredoxin (reduced form 4:2)  (cytosol)
   Genes: WP_015925432.1

9. Ferredoxin : nadp reductase (FRNDPR2r_1)
   H+ + NADH + 2 NADP+ + Ferredoxin (reduced form 4:2) → NAD+ + 2 NADPH + Ferredoxin (oxidized form 4:2)  (cytosol)
   Genes: WP_015925962.1

10. Pyruvate synthase (POR_2)
   CoA + Pyruvate + Ferredoxin (oxidized form 4:2) ⇌ Acetyl-CoA + CO2 + H+ + Ferredoxin (reduced form 4:2)  (cytosol)
   Genes: WP_015924674.1